L-phenylalanine biosynthesis in Erwinia typographi

Class: Amino-acid biosynthesis. Proteins placed by automatic annotation (unreviewed entries).

Sub-pathway: phenylpyruvate from prephenate
Step 1 of 1: prephenate dehydratase (EC 4.2.1.51); chorismate mutase (EC 5.4.99.5). Genes: pheA (NG99_12185, A0A0A4A6A8)
  prephenate + H(+) = 3-phenylpyruvate + CO2 + H2O [RHEA:21648]
  chorismate = prephenate [RHEA:13897]
